Peptidoglycan biosynthesis in Rickettsia rickettsii (strain Sheila Smith)
Subsystem of Path2Models BMID000000140798, a genome-scale metabolic model of Rickettsia rickettsii (strain Sheila Smith). It holds 13 reactions and 9 genes.
The model assigns no subsystems; reactions are grouped by the KEGG pathway of their KEGG reaction, so a group may be only a fragment of its pathway. Arrows are two-way because the pipeline did not curate directions.

1. UDP-N-acetylmuramoyl-L-alanyl-D-glutamyl-meso-2,6-diaminoheptanedioate:D-alanyl-D-alanine ligase(ADP-forming), EC 6.3.2.10, 6.3.2.15
   H(+) + UDP-N-acetylmuramoyl-L-alanyl-D-glutamyl-6-carboxy-L-lysyl-D-alanyl-D-alanine + ADP + phosphate ⇌ UDP-N-acetylmuramoyl-L-alanyl-D-gamma-glutamyl-meso-2,6-diaminoheptanedioate(4-) + ATP + D-alanyl-D-alanine  (intracellular)
   Genes: A1G_RS04525 [A1G_05030]

2. D-alanine:D-alanine ligase (ADP-forming), EC 6.3.2.4
   H(+) + D-alanyl-D-alanine + ADP + phosphate ⇌ 2 D-alanine zwitterion + ATP  (intracellular)
   Genes: A1G_RS01720 [A1G_01910]

3. UDP-N-acetylmuramoyl-L-alanyl-D-glutamyl-L-lysine:alanyl-D-alanine ligase (ADP-forming), EC 6.3.2.10
   H(+) + ADP + UDP-N-acetyl-alpha-D-muramoyl-L-alanyl-gamma-D-glutamyl-L-lysyl-D-alanyl-D-alanine + phosphate ⇌ ATP + D-alanyl-D-alanine + UDP-N-acetylmuramoyl-L-alanyl-D-gamma-glutamyl-L-lysine(3-)  (intracellular)
   Genes: A1G_RS04525 [A1G_05030]

4. UDP-N-acetylmuramoyl-L-alanyl-D-glutamate:(L)-meso-2,6-diaminoheptanedioate gamma-ligase (ADP-forming), EC 6.3.2.13
   H(+) + UDP-N-acetylmuramoyl-L-alanyl-D-gamma-glutamyl-meso-2,6-diaminoheptanedioate(4-) + ADP + phosphate ⇌ ATP + meso-2,6-diaminopimelic acid dizwitterion + UDP-N-acetylmuramoyl-L-alanyl-D-glutamate(4-)  (intracellular)
   Genes: A1G_RS04530 [A1G_05035]

5. UDP-N-acetylmuramoyl-L-alanine:D-glutamate ligase(ADP-forming), EC 6.3.2.9
   H(+) + ADP + phosphate + UDP-N-acetylmuramoyl-L-alanyl-D-glutamate(4-) ⇌ UDP-N-acetylmuramoyl-L-alaninate(3-) + ATP + D-glutamate  (intracellular)
   Genes: murD [A1G_03160]

6. UDP-N-acetylmuramate:L-alanine ligase (ADP-forming), EC 6.3.2.8
   H(+) + UDP-N-acetylmuramoyl-L-alaninate(3-) + ADP + phosphate ⇌ ATP + L-alanine zwitterion + UDP-N-acetyl-alpha-D-muramate  (intracellular)
   Genes: murC [A1G_01900]

7. UDP-N-acetylmuramate:NADP+ oxidoreductase, EC 1.1.1.158
   H(+) + NADH(2-) + UDP-N-acetyl-3-O-(1-carboxylatovinyl)-alpha-D-glucosamine ⇌ UDP-N-acetyl-alpha-D-muramate + NAD(+)  (intracellular)
   Genes: murB [A1G_01905]

8. UDP-N-acetylmuramate:NADP+ oxidoreductase, EC 1.1.1.158
   H(+) + UDP-N-acetyl-3-O-(1-carboxylatovinyl)-alpha-D-glucosamine + NADPH ⇌ NADP(+) + UDP-N-acetyl-alpha-D-muramate  (intracellular)
   Genes: murB [A1G_01905]

9. UDP-N-acetyl-D-glucosamine:N-acetyl-alpha-D-muramyl(oyl-L-Ala-gamma-D-Glu-L-Lys-D-Ala-D-Ala)-diphosphoundecaprenol 4-beta-N-acetylglucosaminlytransferase, EC 2.4.1.227
   H(+) + undecaprenyldiphosphonato-N-acetyl-(N-acetylglucosaminyl)muramoyl-L-alanyl-gamma-D-glutamyl-L-lysyl-D-alanyl-D-alanine + UDP ⇌ undecaprenyldiphosphonato-N-acetylmuramoyl-L-alanyl-D-gamma-glutamyl-L-lysyl-D-alanyl-D-alanine + UDP-N-acetyl-alpha-D-glucosamine(2-)  (intracellular)
   Genes: murG [A1G_03170]

10. UDPMurAc(oyl-L-Ala-D-gamma-Glu-L-Lys-D-Ala-D-Ala):undecaprenyl-phosphate phospho-N-acetylmuramoyl-pentapeptide-transferase, EC 2.7.8.13
   undecaprenyldiphosphonato-N-acetylmuramoyl-L-alanyl-D-gamma-glutamyl-L-lysyl-D-alanyl-D-alanine + UMP(2-) ⇌ UDP-N-acetyl-alpha-D-muramoyl-L-alanyl-gamma-D-glutamyl-L-lysyl-D-alanyl-D-alanine + ditrans,octacis-undecaprenyl phosphate  (intracellular)
   Genes: mraY [A1G_05025]

11. UDP-N-acetylmuramoyl-L-alanyl-gamma-D-glutamyl-meso-2,6-diaminopimeloyl-D-alanyl-D-alanine:undecaprenyl-phosphate phospho-N-acetylmuramoyl-pentapeptide-transferase, EC 2.7.8.13
   UDP-N-acetylmuramoyl-L-alanyl-D-glutamyl-6-carboxy-L-lysyl-D-alanyl-D-alanine + ditrans,octacis-undecaprenyl phosphate ⇌ N-acetylmuramoyl-L-alanyl-D-glutamyl-meso-2,6-diaminopimelyl-D-alanyl-D-alanine-diphosphoundecaprenol + UMP(2-)  (intracellular)
   Genes: mraY [A1G_05025]

12. UDP-N-acetyl-D-glucosamine:undecaprenyl-diphospho-N-acetylmuramoyl-L-alanyl-gamma-D-glutamyl-meso-2,6-diaminopimeloyl-D-alanyl-D-alanine 4-beta-N-acetylglucosaminlytransferase, EC 2.4.1.227
   H(+) + N-acetylmuramoyl-L-alanyl-D-glutamyl-meso-2,6-diaminopimelyl-D-alanyl-D-alanine-diphosphoundecaprenyl-N-acetylglucosamine + UDP ⇌ N-acetylmuramoyl-L-alanyl-D-glutamyl-meso-2,6-diaminopimelyl-D-alanyl-D-alanine-diphosphoundecaprenol + UDP-N-acetyl-alpha-D-glucosamine(2-)  (intracellular)
   Genes: murG [A1G_03170]

13. Phosphoenolpyruvate:UDP-N-acetyl-D-glucosamine 1-carboxyvinyl-transferase, EC 2.5.1.7
   UDP-N-acetyl-alpha-D-glucosamine(2-) + phosphoenolpyruvate ⇌ UDP-N-acetyl-3-O-(1-carboxylatovinyl)-alpha-D-glucosamine + phosphate  (intracellular)
   Genes: murA [A1G_04875]

Genes: A1G_RS04525, A1G_RS04530, murC, murD, A1G_RS01720, murA, murB, murG, mraY